MapMan bin: Chromatin organisation > post-translational histone modification > histone acetylation > NuA4 histone acetyltransferase complex > Piccolo module > component EPL1
Species: Oryza sativa ssp. japonica
Database: MapMan bin assignment (PLAZA 5.0)
Identifier: 12.3.1.1.1.1
Parent bin: Chromatin organisation > post-translational histone modification > histone acetylation > NuA4 histone acetyltransferase complex > Piccolo module

Genes assigned to this bin (2):
- LOC4346622 (uncharacterized LOC4346622)
- LOC4345317 (uncharacterized LOC4345317)
